Glycogen biosynthesis in Vibrio genomosp. F10

Class: Glycan biosynthesis. Proteins placed by automatic annotation (unreviewed entries).

Member: glucose-1-phosphate adenylyltransferase (EC 2.7.7.27). Genes: glgC (A6E14_02605, A0A1B9QWC9)
  alpha-D-glucose 1-phosphate + ATP + H(+) = ADP-alpha-D-glucose + diphosphate [RHEA:12120]
Member: starch synthase (EC 2.4.1.21). Genes: glgA (A6E14_14400, A0A1B9QVZ7)
  [(1->4)-alpha-D-glucosyl](n) + ADP-alpha-D-glucose = [(1->4)-alpha-D-glucosyl](n+1) + ADP + H(+) [RHEA:18189]
Other members. Genes: glgB (A6E14_07570, A0A1B9R0G8)
